One subsystem of AGORA2 Hydrotalea flava isolate 2, a genome-scale metabolic model of Hydrotalea flava isolate 2, version 2.01: 12 reactions.
Reactions are grouped by the subsystem they have in other AGORA2 strains.

1. Hydroxybenzoate octaprenyltransferase, EC 2.5.1.39
   4-hydroxybenzoate + all-trans-Octaprenyl diphosphate => 3-Octaprenyl-4-hydroxybenzoate + Diphosphate  (cytoplasm)
   MetaNetX MNXR55621

2. Octaprenyl-hydroxybenzoate decarboxylase, EC 4.1.1.-
   3-Octaprenyl-4-hydroxybenzoate + H+ => 2-Octaprenylphenol + CO2  (cytoplasm)
   MetaNetX MNXR3978

3. 2-Octaprenylphenol hydroxylase (anaerobic)
   2-Octaprenylphenol + 2 ATP + 3 H2O + NAD+ => 2-Octaprenyl-6-hydroxyphenol + 2 ADP + 3 H+ + NADH + 2 phosphate  (cytoplasm)
   MetaNetX MNXR3981

4. 2-octaprenyl-6-hydroxyphenol methylase, EC 2.1.1.222, 2.1.1.64
   2-Octaprenyl-6-hydroxyphenol + S-Adenosyl-L-methionine => 2-Octaprenyl-6-methoxyphenol + S-Adenosyl-L-homocysteine + H+  (cytoplasm)
   MetaNetX MNXR3953

5. 2-octaprenyl-6-methoxyphenol hydroxylase (anaerobic), EC 1.14.13.-
   2-Octaprenyl-6-methoxyphenol + 2 ATP + 3 H2O + NAD+ => 2-Octaprenyl-6-methoxy-1,4-benzoquinol + 2 ADP + 3 H+ + NADH + 2 phosphate  (cytoplasm)

6. 2-Octaprenyl-6-methoxy-benzoquinol methylase, EC 2.1.1.201
   2-Octaprenyl-6-methoxy-1,4-benzoquinol + S-Adenosyl-L-methionine => 2-Octaprenyl-3-methyl-6-methoxy- 1,4-benzoquinol + S-Adenosyl-L-homocysteine + H+  (cytoplasm)
   MetaNetX MNXR69584

7. 2-Octaprenyl-3-methyl-6-methoxy-1,4-benzoquinol hydroxylase (anaerobic), EC 1.14.13.-
   2-Octaprenyl-3-methyl-6-methoxy- 1,4-benzoquinol + 2 ATP + 3 H2O + NAD+ => 2-Octaprenyl-3-methyl-5-hydroxy-6-methoxy-1,4-benzoquinol + 2 ADP + 3 H+ + NADH + 2 phosphate  (cytoplasm)
   MetaNetX MNXR69587

8. 3-Dimethylubiquinonol 3-methyltransferase, EC 2.1.1.64
   2-Octaprenyl-3-methyl-5-hydroxy-6-methoxy-1,4-benzoquinol + S-Adenosyl-L-methionine => S-Adenosyl-L-homocysteine + H+ + Ubiquinol-8  (cytoplasm)
   MetaNetX MNXR1632

9. S-adenosylmethione:2-demthylmenaquinone methyltransferase (menaquinone 7), reversed, EC 2.1.1.163
   S-Adenosyl-L-homocysteine + H+ + Menaquinone 7 => 2-Demethylmenaquinone 7 + S-Adenosyl-L-methionine  (cytoplasm)
   MetaNetX MNXR81103

10. 1,4-dihydroxy-2-naphthoate polyprenyltransferase, EC 2.5.1.74
   2-Demethylmenaquinone 7 + CO2 + NADH + Diphosphate => 1,4-Dihydroxy-2-naphthoate + all-trans-Heptaprenyl diphosphate + NAD+  (cytoplasm)
   MetaNetX MNXR79883

11. 1,4-dihydroxy-2-naphthoate octaprenyltransferase, EC 2.5.1.74
   1,4-Dihydroxy-2-naphthoate + H+ + all-trans-Octaprenyl diphosphate => 2-Demethylmenaquinol 8 + CO2 + Diphosphate  (cytoplasm)
   MetaNetX MNXR55224

12. S-adenosylmethione:2-demthylmenaquinole methyltransferase (menaquinone 8), EC 2.1.1.163
   2-Demethylmenaquinol 8 + S-Adenosyl-L-methionine => S-Adenosyl-L-homocysteine + H+ + Menaquinol 8  (cytoplasm)
   MetaNetX MNXR710

Subsystem: Ubiquinone and other terpenoid-quinone biosynthesis